Organism: Prauserella isguenensis. Proteins placed by automatic annotation (unreviewed entries).

Sub-pathway: 2-hydroxy-3-oxobutyl phosphate from D-ribulose 5-phosphate
Step 1 of 1: 3,4-dihydroxy-2-butanone-4-phosphate synthase (EC 4.1.99.12). Genes: FHS23_004192 (A0A839S8Y5)
  D-ribulose 5-phosphate = (2S)-2-hydroxy-3-oxobutyl phosphate + formate + H(+) [RHEA:18457]
Step 1 of 1: 3,4-dihydroxy-2-butanone-4-phosphate synthase (EC 4.1.99.12); GTP cyclohydrolase II (EC 3.5.4.25). Genes: ribBA (FHS23_001739, A0A839RZ21)
  D-ribulose 5-phosphate = (2S)-2-hydroxy-3-oxobutyl phosphate + formate + H(+) [RHEA:18457]
  GTP + 4 H2O = 2,5-diamino-6-hydroxy-4-(5-phosphoribosylamino)-pyrimidine + formate + 2 phosphate + 3 H(+) [RHEA:23704]

Sub-pathway: 5-amino-6-(D-ribitylamino)uracil from GTP
Step 2 of 4: diaminohydroxyphosphoribosylaminopyrimidine deaminase (EC 3.5.4.26); 5-amino-6-(5-phosphoribosylamino)uracil reductase (EC 1.1.1.193). Genes: FHS23_001737 (A0A839S094)
  2,5-diamino-6-hydroxy-4-(5-phosphoribosylamino)-pyrimidine + H2O + H(+) = 5-amino-6-(5-phospho-D-ribosylamino)uracil + NH4(+) [RHEA:21868]
  5-amino-6-(5-phospho-D-ribitylamino)uracil + NADP(+) = 5-amino-6-(5-phospho-D-ribosylamino)uracil + NADPH + H(+) [RHEA:17845]

Sub-pathway: riboflavin from 2-hydroxy-3-oxobutyl phosphate and 5-amino-6-(D-ribitylamino)uracil
Step 1 of 2: 6,7-dimethyl-8-ribityllumazine synthase (EC 2.5.1.78). Genes: ribH (FHS23_001740, A0A839S1W5)
  (2S)-2-hydroxy-3-oxobutyl phosphate + 5-amino-6-(D-ribitylamino)uracil = 6,7-dimethyl-8-(1-D-ribityl)lumazine + phosphate + 2 H2O + H(+) [RHEA:26152]

Pathway: riboflavin biosynthesis (cofactor biosynthesis) in Prauserella isguenensis.
